Organism: Secundilactobacillus paracollinoides. Proteins placed by automatic annotation (unreviewed entries).

Sub-pathway: L-cysteine from L-serine
Step 1 of 2: serine O-acetyltransferase (EC 2.3.1.30). Genes: AYR63_06455 (A0A1B2IXQ2)
  L-serine + acetyl-CoA = O-acetyl-L-serine + CoA [RHEA:24560]

Pathway: L-cysteine biosynthesis (amino-acid biosynthesis) in Secundilactobacillus paracollinoides.
